A KEGG organism pathway
Organism: Microchaete diplosiphon (Prokaryotes > Bacteria > Cyanobacteriota > Microchaete)
Derived from the reference map by orthology, which does not show that the pathway is active here.
Only part of this genome's gene assignments is listed here.

Genes:
- icd (NIES3275_49450): isocitrate dehydrogenase [K00031; EC 1.1.1.42]
- NIES3275_01560: alanine--glyoxylate aminotransferase [K00830; EC 2.6.1.44, 2.6.1.45, 2.6.1.51]
- NIES3275_51750: AMP-dependent synthetase and ligase [K01897; EC 6.2.1.3]
- sodB (NIES3275_13720): iron superoxide dismutase [K04564; EC 1.15.1.1]
- NIES3275_49440: manganese and iron superoxide dismutase [K04564; EC 1.15.1.1]

This pathway is Peroxisome - Microchaete diplosiphon.
KEGG pathway mdp04146
Class: Cellular Processes > Transport and catabolism
